Organism: Olea europaea
Source: MapMan bin assignment (PLAZA 5.0)

Genes assigned to this bin (4):
Oeu001899.1, Oeu059053.1, Oeu036774.1, Oeu059224.1

MapMan bin: Solute transport > carrier-mediated transport > MFS superfamily > DHA-1 family > phosphate transporter (PHT5)
Identifier: 24.2.2.2.3
Parent bin: Solute transport > carrier-mediated transport > MFS superfamily > DHA-1 family
